IMP biosynthesis via de novo pathway in Zhihengliuella halotolerans

Class: Purine metabolism. Proteins placed by automatic annotation (unreviewed entries).

Sub-pathway: IMP from 5-formamido-1-(5-phospho-D-ribosyl)imidazole-4-carboxamide
Step 1 of 1: IMP cyclohydrolase (EC 3.5.4.10); phosphoribosylaminoimidazolecarboxamide formyltransferase (EC 2.1.2.3). Genes: purH (EV380_1769, A0A4Q8AF00)
  IMP + H2O = 5-formamido-1-(5-phospho-D-ribosyl)imidazole-4-carboxamide [RHEA:18445]
  (6R)-10-formyltetrahydrofolate + 5-amino-1-(5-phospho-beta-D-ribosyl)imidazole-4-carboxamide = 5-formamido-1-(5-phospho-D-ribosyl)imidazole-4-carboxamide + (6S)-5,6,7,8-tetrahydrofolate [RHEA:22192]

Sub-pathway: N(1)-(5-phospho-D-ribosyl)glycinamide from 5-phospho-alpha-D-ribose 1-diphosphate
Step 1 of 2: amidophosphoribosyltransferase (EC 2.4.2.14). Genes: purF (EV380_1987, A0A4Q8AE09)
  5-phospho-beta-D-ribosylamine + L-glutamate + diphosphate = 5-phospho-alpha-D-ribose 1-diphosphate + L-glutamine + H2O [RHEA:14905]
Step 2 of 2: phosphoribosylamine--glycine ligase (EC 6.3.4.13). Genes: purD (EV380_1983, A0A4Q8ADQ7)
  5-phospho-beta-D-ribosylamine + glycine + ATP = N(1)-(5-phospho-beta-D-ribosyl)glycinamide + ADP + phosphate + H(+) [RHEA:17453]

Sub-pathway: N(2)-formyl-N(1)-(5-phospho-D-ribosyl)glycinamide from N(1)-(5-phospho-D-ribosyl)glycinamide (10-formyl THF route)
Step 1 of 1: phosphoribosylglycinamide formyltransferase 1 (EC 2.1.2.2). Genes: purN (EV380_1781, A0A4Q8AEF5)
  N(1)-(5-phospho-beta-D-ribosyl)glycinamide + (6R)-10-formyltetrahydrofolate = N(2)-formyl-N(1)-(5-phospho-beta-D-ribosyl)glycinamide + (6S)-5,6,7,8-tetrahydrofolate + H(+) [RHEA:15053]

Sub-pathway: 5-amino-1-(5-phospho-D-ribosyl)imidazole from N(2)-formyl-N(1)-(5-phospho-D-ribosyl)glycinamide
Step 1 of 2: phosphoribosylformylglycinamidine synthase (EC 6.3.5.3). Genes: purS (EV380_3222, A0A4Q8AI60), purL (EV380_3220, A0A4Q8AIL7)
  N(2)-formyl-N(1)-(5-phospho-beta-D-ribosyl)glycinamide + L-glutamine + ATP + H2O = 2-formamido-N(1)-(5-O-phospho-beta-D-ribosyl)acetamidine + L-glutamate + ADP + phosphate + H(+) [RHEA:17129]
Step 1 of 2: phosphoribosylformylglycinamidine synthase (EC 6.3.5.3); glutaminase (EC 3.5.1.2). Genes: purQ (EV380_3221, A0A4Q8AGU2)
  N(2)-formyl-N(1)-(5-phospho-beta-D-ribosyl)glycinamide + L-glutamine + ATP + H2O = 2-formamido-N(1)-(5-O-phospho-beta-D-ribosyl)acetamidine + L-glutamate + ADP + phosphate + H(+) [RHEA:17129]
  L-glutamine + H2O = L-glutamate + NH4(+) [RHEA:15889]
Step 2 of 2: phosphoribosylformylglycinamidine cyclo-ligase (EC 6.3.3.1). Genes: purM (EV380_1988, A0A4Q8AF77)
  2-formamido-N(1)-(5-O-phospho-beta-D-ribosyl)acetamidine + ATP = 5-amino-1-(5-phospho-beta-D-ribosyl)imidazole + ADP + phosphate + H(+) [RHEA:23032]

Sub-pathway: 5-amino-1-(5-phospho-D-ribosyl)imidazole-4-carboxylate from 5-amino-1-(5-phospho-D-ribosyl)imidazole (N5-CAIR route)
Step 1 of 2: 5-(carboxyamino)imidazole ribonucleotide synthase (EC 6.3.4.18). Genes: purK (EV380_1679, A0A4Q8AE75)
  5-amino-1-(5-phospho-beta-D-ribosyl)imidazole + hydrogencarbonate + ATP = 5-carboxyamino-1-(5-phospho-D-ribosyl)imidazole + ADP + phosphate + 2 H(+) [RHEA:19317]
Step 2 of 2: 5-(carboxyamino)imidazole ribonucleotide mutase (EC 5.4.99.18). Genes: purE (EV380_1680, A0A4Q8AD03)
  5-carboxyamino-1-(5-phospho-D-ribosyl)imidazole + H(+) = 5-amino-1-(5-phospho-D-ribosyl)imidazole-4-carboxylate [RHEA:13193]

Sub-pathway: 5-amino-1-(5-phospho-D-ribosyl)imidazole-4-carboxamide from 5-amino-1-(5-phospho-D-ribosyl)imidazole-4-carboxylate
Step 1 of 2: phosphoribosylaminoimidazolesuccinocarboxamide synthase (EC 6.3.2.6). Genes: purC (EV380_1982, A0A4Q8AFI8)
  5-amino-1-(5-phospho-D-ribosyl)imidazole-4-carboxylate + L-aspartate + ATP = (2S)-2-[5-amino-1-(5-phospho-beta-D-ribosyl)imidazole-4-carboxamido]succinate + ADP + phosphate + 2 H(+) [RHEA:22628]
Step 2 of 2: adenylosuccinate lyase (EC 4.3.2.2). Genes: EV380_2564 (A0A4Q8AFC8)
  (2S)-2-[5-amino-1-(5-phospho-beta-D-ribosyl)imidazole-4-carboxamido]succinate = 5-amino-1-(5-phospho-beta-D-ribosyl)imidazole-4-carboxamide + fumarate [RHEA:23920]
  N(6)-(1,2-dicarboxyethyl)-AMP = fumarate + AMP [RHEA:16853]

Sub-pathway: formate from 10-formyl-5,6,7,8-tetrahydrofolate
Step 1 of 1: formyltetrahydrofolate deformylase (EC 3.5.1.10). Genes: purU (EV380_1754, A0A4Q8ADF8), purU (EV380_2934, A0A4Q8AG96)
  (6R)-10-formyltetrahydrofolate + H2O = (6S)-5,6,7,8-tetrahydrofolate + formate + H(+) [RHEA:19833]
